Molybdopterin biosynthesis in Aspergillus versicolor CBS 583.65

Class: Cofactor biosynthesis. Proteins placed by automatic annotation (unreviewed entries).

Member: molybdopterin synthase (EC 2.8.1.12). Genes: cnxH (ASPVEDRAFT_82098, A0A1L9PGD0)
  2 [molybdopterin-synthase sulfur-carrier protein]-C-terminal-Gly-aminoethanethioate + cyclic pyranopterin phosphate + H2O = molybdopterin + 2 [molybdopterin-synthase sulfur-carrier protein]-C-terminal Gly-Gly + 2 H(+) [RHEA:26333]
Member: molybdopterin molybdotransferase (EC 2.10.1.1); molybdopterin adenylyltransferase (EC 2.7.7.75). Genes: ASPVEDRAFT_131972 (A0A1L9PLQ3), ASPVEDRAFT_47377 (A0A1L9Q348)
  adenylyl-molybdopterin + molybdate = Mo-molybdopterin + AMP + H(+) [RHEA:35047]
  molybdopterin + ATP + H(+) = adenylyl-molybdopterin + diphosphate [RHEA:31331]
Member: molybdopterin-synthase adenylyltransferase (EC 2.7.7.80); molybdopterin synthase sulfurtransferase (EC 2.8.1.11). Genes: uba4 (ASPVEDRAFT_80561, A0A1L9PBN5)
  [molybdopterin-synthase sulfur-carrier protein]-C-terminal Gly-Gly + ATP + H(+) = [molybdopterin-synthase sulfur-carrier protein]-C-terminal Gly-Gly-AMP + diphosphate [RHEA:43616]
  [molybdopterin-synthase sulfur-carrier protein]-C-terminal Gly-Gly-AMP + S-sulfanyl-L-cysteinyl-[cysteine desulfurase] + AH2 = [molybdopterin-synthase sulfur-carrier protein]-C-terminal-Gly-aminoethanethioate + L-cysteinyl-[cysteine desulfurase] + A + AMP + 2 H(+) [RHEA:48612]
Member: cyclic pyranopterin monophosphate synthase (EC 4.6.1.17); GTP 3',8-cyclase (EC 4.1.99.22). Genes: ASPVEDRAFT_122681 (A0A1L9P6N5)
  (8S)-3',8-cyclo-7,8-dihydroguanosine 5'-triphosphate = cyclic pyranopterin phosphate + diphosphate [RHEA:49580]
  GTP + AH2 + S-adenosyl-L-methionine = (8S)-3',8-cyclo-7,8-dihydroguanosine 5'-triphosphate + 5'-deoxyadenosine + L-methionine + A + H(+) [RHEA:49576]
Other members. Genes: cnxG (ASPVEDRAFT_57651, A0A1L9Q4C4)
